Dimethylallyl diphosphate biosynthesis in Aurantiacibacter arachoides

Class: Isoprenoid biosynthesis. Proteins placed by automatic annotation (unreviewed entries).

Sub-pathway: dimethylallyl diphosphate from (2E)-4-hydroxy-3-methylbutenyl diphosphate
Step 1 of 1: 4-hydroxy-3-methylbut-2-enyl diphosphate reductase (EC 1.17.7.4). Genes: ispH (GRI62_02290, A0A844ZY96)
  isopentenyl diphosphate + 2 oxidized [2Fe-2S]-[ferredoxin] + H2O = (2E)-4-hydroxy-3-methylbut-2-enyl diphosphate + 2 reduced [2Fe-2S]-[ferredoxin] + 2 H(+) [RHEA:24488]
  dimethylallyl diphosphate + 2 oxidized [2Fe-2S]-[ferredoxin] + H2O = (2E)-4-hydroxy-3-methylbut-2-enyl diphosphate + 2 reduced [2Fe-2S]-[ferredoxin] + 2 H(+) [RHEA:24825]
